# RNA processing > mRNA modification > mRNA methylation > N6-methyladenosine demethylation

Organism: Solanum tuberosum
Source: MapMan bin assignment (Mercator4 v7, UniTato)

RNA processing > mRNA modification > mRNA methylation > N6-methyladenosine demethylation > demethylase *(ALKBH9) (3):
- Soltu.DM.01G043090
- Soltu.DM.02G005900
- Soltu.DM.02G023950

RNA processing > mRNA modification > mRNA methylation > N6-methyladenosine demethylation > demethylase *(ALKBH10) (2):
- Soltu.DM.06G034880
- Soltu.DM.09G022420

Identifier: 15.4.7.2
Parent bin: RNA processing > mRNA modification > mRNA methylation
Child terms with annotated genes: RNA processing > mRNA modification > mRNA methylation > N6-methyladenosine demethylation > demethylase *(ALKBH9) (3); RNA processing > mRNA modification > mRNA methylation > N6-methyladenosine demethylation > demethylase *(ALKBH10) (2)
